Pathway: Cyanoamino acid metabolism - Methylocella tundrae
KEGG pathway mtun00460
Organism: Methylocella tundrae (Prokaryotes > Bacteria > Alphaproteobacteria > Methylocella)
The steps and any description are KEGG's general ones. This genome's genes are matched to them by orthology.
Class: Metabolism > Metabolism of other amino acids

## Reactions
Formamide => Ammonia. Formamide + H2O <=> Formate + Ammonia (R00524, EC 3.5.1.49). Catalysed by formamidase: amiF (MTUNDRAET4_2180), fmdA (MTUNDRAET4_2839).
alpha-Aminopropiononitrile => Alanine. alpha-Aminopropiononitrile + 2 H2O <=> Alanine + Ammonia (R03542, EC 3.5.5.1). Catalysed by nitrilase: MTUNDRAET4_3729.
gamma-Amino-gamma-cyanobutanoate => Glutamate. gamma-Amino-gamma-cyanobutanoate + 2 H2O <=> Glutamate + Ammonia (R01887, EC 3.5.5.1). Catalysed by nitrilase: MTUNDRAET4_3729.
L-Asparagine => L-Aspartate. L-Asparagine + H2O <=> L-Aspartate + Ammonia (R00485, EC 3.5.1.1). Catalysed by L-asparaginase: MTUNDRAET4_3930.
3-Cyano-L-alanine => gamma-Glutamyl-beta-cyanoalanine. 3-Cyano-L-alanine + L-Glutamate <=> gamma-Glutamyl-beta-cyanoalanine + H2O (R03970, EC 2.3.2.2). Catalysed by gamma-glutamyltranspeptidase / glutathione hydrolase: ggt (MTUNDRAET4_0018).
3-Aminopropiononitrile => gamma-Glutamyl-beta-aminopropiononitrile. 3-Aminopropiononitrile + L-Glutamate <=> gamma-Glutamyl-beta-aminopropiononitrile + H2O (R03971, EC 2.3.2.2). Catalysed by gamma-glutamyltranspeptidase / glutathione hydrolase: ggt.
Dhurrin => (S)-4-Hydroxymandelonitrile. Dhurrin + H2O <=> (S)-4-Hydroxymandelonitrile + beta-D-Glucose (R10035, EC 3.2.1.21). Catalysed by beta-glucosidase: MTUNDRAET4_0844.
Glycine <=> L-Serine. 5,10-Methylenetetrahydrofolate + Glycine + H2O <=> Tetrahydrofolate + L-Serine (R00945, EC 2.1.2.1). Catalysed by glycine hydroxymethyltransferase: glyA (MTUNDRAET4_2022).
Prunasin => Mandelonitrile. Prunasin + H2O <=> Mandelonitrile + D-Glucose (R02558, EC 3.2.1.21). Catalysed by beta-glucosidase: MTUNDRAET4_0844.
Amygdalin => Prunasin. Prunasin + D-Glucose <=> Amygdalin + H2O (R02985, EC 3.2.1.21). Catalysed by beta-glucosidase: MTUNDRAET4_0844.
Lotaustralin => (2R)-2-Hydroxy-2-methylbutanenitrile. Lotaustralin + H2O <=> (2R)-2-Hydroxy-2-methylbutanenitrile + beta-D-Glucose (R10039, EC 3.2.1.21). Catalysed by beta-glucosidase: MTUNDRAET4_0844.
Linamarin => Acetone cyanohydrin. Linamarin + H2O <=> Acetone cyanohydrin + beta-D-Glucose (R10040, EC 3.2.1.21). Catalysed by beta-glucosidase: MTUNDRAET4_0844.
